Organism: Vanilla planifolia
Source: MapMan bin assignment (PLAZA 5.0)

Genes assigned to this bin (2):
- HPP92_016420
- HPP92_026370

MapMan bin: Nucleotide metabolism > purines > catabolism > allantoate amidohydrolase (AAH)
Identifier: 6.1.5.8
Parent bin: Nucleotide metabolism > purines > catabolism
